DTTP biosynthesis in Leptothrix cholodnii SP-6

Class: Pyrimidine metabolism. Proteins placed by automatic annotation (unreviewed entries).

Member: thymidylate synthase (EC 2.1.1.45). Genes: thyA (Lcho_1260, B1Y5E1)
  dUMP + (6R)-5,10-methylene-5,6,7,8-tetrahydrofolate = 7,8-dihydrofolate + dTMP [RHEA:12104]
